Inositol phosphate metabolism - Nyctereutes procyonoides (raccoon dog)
KEGG pathway npo00562
Organism: Nyctereutes procyonoides (raccoon dog) (Eukaryotes > Animals > Mammals > Carnivora)
Derived from the reference map by orthology, which does not show that the pathway is active here.
Class: Metabolism > Carbohydrate metabolism

Inositol phosphate metabolism, PI=> PIP2 => Ins(1,4,5)P3 => Ins(1,3,4,5)P4 (module M00130, complete in this genome)
Step 1: 1-Phosphatidyl-D-myo-inositol => 1-Phosphatidyl-1D-myo-inositol 4-phosphate. ATP + 1-Phosphatidyl-D-myo-inositol <=> ADP + 1-Phosphatidyl-1D-myo-inositol 4-phosphate (R03361, EC 2.7.1.67). Catalysed by phosphatidylinositol 4-kinase A: PI4KA (129507705); phosphatidylinositol 4-kinase type 2: PI4K2B (129510527), PI4K2A (129523276); phosphatidylinositol 4-kinase B: PI4KB (129501294).
Step 2: 1-Phosphatidyl-1D-myo-inositol 4-phosphate => 1-Phosphatidyl-D-myo-inositol 4,5-bisphosphate. ATP + 1-Phosphatidyl-1D-myo-inositol 4-phosphate <=> ADP + 1-Phosphatidyl-D-myo-inositol 4,5-bisphosphate (R03469, EC 2.7.1.68). Catalysed by 1-phosphatidylinositol-4-phosphate 5-kinase: PIP5K1B (129500442), PIP5K1A (129501517), 129512842, PIP5K1C (129521501); phosphatidylinositol-4-phosphate 5-kinase-like protein 1: PIP5KL1 (129510236).
Step 3: 1-Phosphatidyl-D-myo-inositol 4,5-bisphosphate => D-myo-Inositol 1,4,5-trisphosphate. 1-Phosphatidyl-D-myo-inositol 4,5-bisphosphate + H2O <=> D-myo-Inositol 1,4,5-trisphosphate + 1,2-Diacyl-sn-glycerol (R03435, EC 3.1.4.11). Catalysed by phosphatidylinositol phospholipase C, gamma-1: PLCG1 (129493567); phosphatidylinositol phospholipase C, delta: PLCD1 (129506931), PLCD3 (129511777), PLCD4 (129522820); phosphatidylinositol phospholipase C, beta: PLCB1 (129496894), PLCB4 (129497646), PLCB3 (129500550), PLCB2 (129504276); phosphatidylinositol phospholipase C, gamma-2: PLCG2 (129497753); phosphatidylinositol phospholipase C, epsilon: PLCE1 (129493759); phosphatidylinositol phospholipase C, zeta: PLCZ1 (129505606); phosphatidylinositol phospholipase C, eta: PLCH2 (129497711), PLCH1 (129506889).
Step 4: D-myo-Inositol 1,4,5-trisphosphate => 1D-myo-Inositol 1,3,4,5-tetrakisphosphate. ATP + D-myo-Inositol 1,4,5-trisphosphate <=> ADP + 1D-myo-Inositol 1,3,4,5-tetrakisphosphate (R03433, EC 2.7.1.127). Catalysed by 1D-myo-inositol-triphosphate 3-kinase: ITPKC (129500281), ITPKA (129504075), ITPKB (129508761).

Inositol phosphate metabolism, Ins(1,3,4,5)P4 => Ins(1,3,4)P3 => myo-inositol (module M00131, complete in this genome)
Step 1: 1D-myo-Inositol 1,3,4,5-tetrakisphosphate => 1D-myo-Inositol 1,3,4-trisphosphate. 1D-myo-Inositol 1,3,4,5-tetrakisphosphate + H2O <=> 1D-myo-Inositol 1,3,4-trisphosphate + Orthophosphate (R03430, EC 3.1.3.56). Catalysed by inositol polyphosphate 5-phosphatase INPP5A: INPP5A (129523404); inositol polyphosphate 5-phosphatase INPP5J/K: INPP5K (129503893), INPP5J (129508343).
Step 2: 1D-myo-Inositol 1,3,4-trisphosphate => D-myo-Inositol 3,4-bisphosphate. 1D-myo-Inositol 1,3,4-trisphosphate + H2O <=> D-myo-Inositol 3,4-bisphosphate + Orthophosphate (R03427, EC 3.1.3.57). Catalysed by inositol polyphosphate 1-phosphatase: INPP1 (129522816).
Step 3: D-myo-Inositol 3,4-bisphosphate => 1D-myo-Inositol 3-phosphate. D-myo-Inositol 3,4-bisphosphate + H2O <=> 1D-myo-Inositol 3-phosphate + Orthophosphate (R04372, EC 3.1.3.66). Catalysed by inositol polyphosphate-4-phosphatase: INPP4B (129504364), INPP4A (129511449).
Step 4: 1D-myo-Inositol 3-phosphate => myo-Inositol. 1D-myo-Inositol 3-phosphate + H2O <=> myo-Inositol + Orthophosphate (R01187, EC 3.1.3.25). Catalysed by myo-inositol-1(or 4)-monophosphatase: IMPA1 (129505214), IMPA2 (129508705).

Inositol phosphate metabolism, Ins(1,3,4)P3 => phytate (module M00132, complete in this genome)
Step 1: 1D-myo-Inositol 1,3,4-trisphosphate => 1D-myo-Inositol 1,3,4,6-tetrakisphosphate. ATP + 1D-myo-Inositol 1,3,4-trisphosphate <=> ADP + 1D-myo-Inositol 1,3,4,6-tetrakisphosphate (R03429, EC 2.7.1.159). Catalysed by inositol-1,3,4-trisphosphate 5/6-kinase / inositol-tetrakisphosphate 1-kinase: ITPK1 (129514990).
Step 2: 1D-myo-Inositol 1,3,4,6-tetrakisphosphate => 1D-myo-Inositol 1,3,4,5,6-pentakisphosphate. ATP + 1D-myo-Inositol 1,3,4,6-tetrakisphosphate <=> ADP + 1D-myo-Inositol 1,3,4,5,6-pentakisphosphate (R03478, EC 2.7.1.140). Catalysed by inositol-polyphosphate multikinase: IPMK (129499257).
Step 3: 1D-myo-Inositol 1,3,4,5,6-pentakisphosphate => Phytic acid. Phytic acid + ADP <=> 1D-myo-Inositol 1,3,4,5,6-pentakisphosphate + ATP (R05202, EC 2.7.1.158). Catalysed by inositol-pentakisphosphate 2-kinase: IPPK (129499762).

Further reactions
  1-Phosphatidyl-D-myo-inositol => Inositol 1-phosphate. 1-Phosphatidyl-D-myo-inositol + H2O <=> Inositol 1-phosphate + 1,2-Diacyl-sn-glycerol (R03332, EC 3.1.4.11). Catalysed by phosphatidylinositol phospholipase C, gamma-1: PLCG1; phosphatidylinositol phospholipase C, delta: PLCD1, PLCD3, PLCD4; phosphatidylinositol phospholipase C, beta: PLCB1, PLCB4, PLCB3, PLCB2; phosphatidylinositol phospholipase C, gamma-2: PLCG2; phosphatidylinositol phospholipase C, epsilon: PLCE1; phosphatidylinositol phospholipase C, zeta: PLCZ1; phosphatidylinositol phospholipase C, eta: PLCH2, PLCH1.
  Inositol 1-phosphate => myo-Inositol. Inositol 1-phosphate + H2O <=> myo-Inositol + Orthophosphate (R01185, EC 3.1.3.25). Catalysed by myo-inositol-1(or 4)-monophosphatase: IMPA1, IMPA2.
  3-Oxopropanoate => Acetyl-CoA. 3-Oxopropanoate + CoA + NAD+ <=> Acetyl-CoA + CO2 + NADH + H+ (R00705, EC 1.2.1.18, 1.2.1.27). Catalysed by malonate-semialdehyde dehydrogenase (acetylating) / methylmalonate-semialdehyde dehydrogenase: ALDH6A1 (129496153).
  3-Oxopropanoate => Acetyl-CoA. 3-Oxopropanoate + CoA + NADP+ <=> Acetyl-CoA + CO2 + NADPH + H+ (R00706, EC 1.2.1.18). Catalysed by malonate-semialdehyde dehydrogenase (acetylating) / methylmalonate-semialdehyde dehydrogenase: ALDH6A1.
  Glycerone phosphate => D-Glyceraldehyde 3-phosphate. D-Glyceraldehyde 3-phosphate <=> Glycerone phosphate (R01015, EC 5.3.1.1). Catalysed by triosephosphate isomerase (TIM): TPI1 (129503498).
  myo-Inositol => D-Glucuronate. myo-Inositol + Oxygen <=> D-Glucuronate + H2O (R01184, EC 1.13.99.1). Catalysed by inositol oxygenase: MIOX (129511304).
  myo-Inositol => 1-Phosphatidyl-D-myo-inositol. CDP-diacylglycerol + myo-Inositol <=> CMP + 1-Phosphatidyl-D-myo-inositol (R01802, EC 2.7.8.11). Catalysed by CDP-diacylglycerol--inositol 3-phosphatidyltransferase: CDIPT (129520273).
  1-Phosphatidyl-D-myo-inositol => 1-Phosphatidyl-1D-myo-inositol 3-phosphate. ATP + 1-Phosphatidyl-D-myo-inositol <=> ADP + 1-Phosphatidyl-1D-myo-inositol 3-phosphate (R03362, EC 2.7.1.137, 2.7.1.154). Catalysed by phosphatidylinositol 3-kinase: PIK3C3 (129508763); phosphatidylinositol-4-phosphate 3-kinase: PIK3C2A (129505140), PIK3C2G (129505658), PIK3C2B (129515295).
  1-Phosphatidyl-1D-myo-inositol 3-phosphate => 1-Phosphatidyl-D-myo-inositol. 1-Phosphatidyl-1D-myo-inositol 3-phosphate + H2O <=> 1-Phosphatidyl-D-myo-inositol + Orthophosphate (R03363, EC 3.1.3.64, 3.1.3.67). Catalysed by myotubularin: MTM1 (129518446); phosphatidylinositol-3,4,5-trisphosphate 3-phosphatase and dual-specificity protein phosphatase PTEN: PTEN (129507556).
  Phosphatidylinositol-3,4,5-trisphosphate => 1-Phosphatidyl-D-myo-inositol 4,5-bisphosphate. Phosphatidylinositol-3,4,5-trisphosphate + H2O <=> 1-Phosphatidyl-D-myo-inositol 4,5-bisphosphate + Orthophosphate (R04513, EC 3.1.3.67). Catalysed by phosphatidylinositol-3,4,5-trisphosphate 3-phosphatase and dual-specificity protein phosphatase PTEN: PTEN.
  1-Phosphatidyl-D-myo-inositol 4,5-bisphosphate => 1-Phosphatidyl-1D-myo-inositol 4-phosphate. 1-Phosphatidyl-D-myo-inositol 4,5-bisphosphate + H2O <=> 1-Phosphatidyl-1D-myo-inositol 4-phosphate + Orthophosphate (R04404, EC 3.1.3.36). Catalysed by inositol polyphosphate 5-phosphatase INPP5B/F: OCRL (129518079), INPP5B (129520694); inositol polyphosphate 5-phosphatase INPP5E: INPP5E (129507017); synaptojanin: SYNJ2 (129500400), SYNJ1 (129501998).
  1-Phosphatidyl-1D-myo-inositol 4-phosphate => 1-Phosphatidyl-1D-myo-inositol 3,4-bisphosphate. ATP + 1-Phosphatidyl-1D-myo-inositol 4-phosphate <=> ADP + 1-Phosphatidyl-1D-myo-inositol 3,4-bisphosphate (R05795, EC 2.7.1.154). Catalysed by phosphatidylinositol-4-phosphate 3-kinase: PIK3C2A, PIK3C2G, PIK3C2B.
  1-Phosphatidyl-1D-myo-inositol 3,4-bisphosphate => 1-Phosphatidyl-1D-myo-inositol 3-phosphate. 1-Phosphatidyl-1D-myo-inositol 3,4-bisphosphate + H2O <=> 1-Phosphatidyl-1D-myo-inositol 3-phosphate + Orthophosphate (R07299, EC 3.1.3.66). Catalysed by inositol polyphosphate-4-phosphatase: INPP4B, INPP4A.
  1-Phosphatidyl-1D-myo-inositol 3-phosphate => 1-Phosphatidyl-1D-myo-inositol 3,5-bisphosphate. ATP + 1-Phosphatidyl-1D-myo-inositol 3-phosphate <=> ADP + 1-Phosphatidyl-1D-myo-inositol 3,5-bisphosphate (R05802, EC 2.7.1.150). Catalysed by 1-phosphatidylinositol-3-phosphate 5-kinase: PIKFYVE (129522824).
  1-Phosphatidyl-1D-myo-inositol 3,5-bisphosphate => 1-Phosphatidyl-1D-myo-inositol 5-phosphate. 1-Phosphatidyl-1D-myo-inositol 3,5-bisphosphate + H2O <=> 1-Phosphatidyl-1D-myo-inositol 5-phosphate + Orthophosphate (R10928, EC 3.1.3.95). Catalysed by myotubularin: MTM1; myotubularin-related protein 1/2: MTMR2 (129506699), MTMR1 (129517758); myotubularin-related protein 3/4: MTMR4 (129505293), MTMR3 (129507748); myotubularin-related protein 6/7/8: MTMR6 (129504596), MTMR7 (129515661); myotubularin-related protein 14: MTMR14 (129521410).
  1-Phosphatidyl-1D-myo-inositol 5-phosphate => 1-Phosphatidyl-D-myo-inositol 4,5-bisphosphate. ATP + 1-Phosphatidyl-1D-myo-inositol 5-phosphate <=> ADP + 1-Phosphatidyl-D-myo-inositol 4,5-bisphosphate (R05803, EC 2.7.1.149). Catalysed by 1-phosphatidylinositol-5-phosphate 4-kinase: 129499519, PIP4K2B (129510256), PIP4K2C (129511427), PIP4K2A (129514184).
  1-Phosphatidyl-D-myo-inositol 4,5-bisphosphate => Phosphatidylinositol-3,4,5-trisphosphate. ATP + 1-Phosphatidyl-D-myo-inositol 4,5-bisphosphate <=> ADP + Phosphatidylinositol-3,4,5-trisphosphate (R04545, EC 2.7.1.153). Catalysed by phosphatidylinositol-4,5-bisphosphate 3-kinase catalytic subunit alpha/beta/delta: PIK3CD (129496789), PIK3CA (129498637), PIK3CB (129507069); phosphatidylinositol-4,5-bisphosphate 3-kinase catalytic subunit gamma: PIK3CG (129494039).
  Phosphatidylinositol-3,4,5-trisphosphate => 1-Phosphatidyl-1D-myo-inositol 3,4-bisphosphate. Phosphatidylinositol-3,4,5-trisphosphate + H2O <=> 1-Phosphatidyl-1D-myo-inositol 3,4-bisphosphate + Orthophosphate (R09827, EC 3.1.3.36, 3.1.3.86). Catalysed by inositol polyphosphate 5-phosphatase INPP5B/F: OCRL, INPP5B; phosphatidylinositol-3,4,5-trisphosphate 5-phosphatase 1: INPP5D (129493956); phosphatidylinositol-3,4,5-trisphosphate 5-phosphatase 2: INPPL1 (129506744); inositol polyphosphate 5-phosphatase INPP5E: INPP5E; synaptojanin: SYNJ2, SYNJ1.
  1-Phosphatidyl-1D-myo-inositol 3,5-bisphosphate => 1-Phosphatidyl-1D-myo-inositol 3-phosphate. 1-Phosphatidyl-1D-myo-inositol 3,5-bisphosphate + H2O <=> 1-Phosphatidyl-1D-myo-inositol 3-phosphate + Orthophosphate (R12124, EC 3.1.3.-). Catalysed by phosphatidylinositol 3,5-bisphosphate 5-phosphatase: FIG4 (129512703).
  1-Phosphatidyl-1D-myo-inositol 4-phosphate => 1-Phosphatidyl-D-myo-inositol. 1-Phosphatidyl-1D-myo-inositol 4-phosphate + H2O <=> 1-Phosphatidyl-D-myo-inositol + Orthophosphate (R11680, EC 3.1.3.-). Catalysed by phosphatidylinositol 4-phosphatase: SACM1L (129521777); phosphatidylinositol 4-phosphatase: INPP5F (129493573).
  D-myo-Inositol 1,4,5-trisphosphate => 1D-myo-Inositol 1,4-bisphosphate. D-myo-Inositol 1,4,5-trisphosphate + H2O <=> 1D-myo-Inositol 1,4-bisphosphate + Orthophosphate (R03394, EC 3.1.3.56). Catalysed by inositol polyphosphate 5-phosphatase INPP5A: INPP5A; inositol polyphosphate 5-phosphatase INPP5J/K: INPP5K, INPP5J.
  1D-myo-Inositol 1,4-bisphosphate => myo-Inositol 4-phosphate. 1D-myo-Inositol 1,4-bisphosphate + H2O <=> myo-Inositol 4-phosphate + Orthophosphate (R03393, EC 3.1.3.57). Catalysed by inositol polyphosphate 1-phosphatase: INPP1.
  myo-Inositol 4-phosphate => myo-Inositol. myo-Inositol 4-phosphate + H2O <=> myo-Inositol + Orthophosphate (R01186, EC 3.1.3.25). Catalysed by myo-inositol-1(or 4)-monophosphatase: IMPA1, IMPA2.
  D-myo-Inositol 1,4,5-trisphosphate => 1D-myo-Inositol 1,4,5,6-tetrakisphosphate. ATP + D-myo-Inositol 1,4,5-trisphosphate <=> ADP + 1D-myo-Inositol 1,4,5,6-tetrakisphosphate (R05800, EC 2.7.1.151). Catalysed by inositol-polyphosphate multikinase: IPMK.
  1D-myo-Inositol 1,4,5,6-tetrakisphosphate => 1D-myo-Inositol 1,3,4,5,6-pentakisphosphate. ATP + 1D-myo-Inositol 1,4,5,6-tetrakisphosphate <=> ADP + 1D-myo-Inositol 1,3,4,5,6-pentakisphosphate (R05801, EC 2.7.1.151). Catalysed by inositol-polyphosphate multikinase: IPMK.
  1D-myo-Inositol 1,3,4,5-tetrakisphosphate => D-myo-Inositol 1,4,5-trisphosphate. 1D-myo-Inositol 1,3,4,5-tetrakisphosphate + H2O <=> D-myo-Inositol 1,4,5-trisphosphate + Orthophosphate (R03434, EC 3.1.3.62). Catalysed by multiple inositol-polyphosphate phosphatase / 2,3-bisphosphoglycerate 3-phosphatase: MINPP1 (129508219).
  1D-myo-Inositol 1,3,4-trisphosphate => 1D-myo-Inositol 1,3,4,5-tetrakisphosphate. ATP + 1D-myo-Inositol 1,3,4-trisphosphate <=> ADP + 1D-myo-Inositol 1,3,4,5-tetrakisphosphate (R03428, EC 2.7.1.159). Catalysed by inositol-1,3,4-trisphosphate 5/6-kinase / inositol-tetrakisphosphate 1-kinase: ITPK1.
  Phytic acid => 1-Diphosinositol pentakisphosphate. ATP + Phytic acid <=> ADP + 1-Diphosinositol pentakisphosphate (R05799, EC 2.7.4.24). Catalysed by inositol-hexakisphosphate/diphosphoinositol-pentakisphosphate 1-kinase: PPIP5K2 (129501648), PPIP5K1 (129504269).
  1-Diphosinositol pentakisphosphate => 1D-myo-Inositol 1,5-bis(diphosphate) 2,3,4,6-tetrakisphosphate. ATP + 1-Diphosinositol pentakisphosphate <=> ADP + 1D-myo-Inositol 1,5-bis(diphosphate) 2,3,4,6-tetrakisphosphate (R10548, EC 2.7.4.21). Catalysed by inositol-hexakisphosphate 5-kinase: IP6K3 (129512724), IP6K2 (129521695), IP6K1 (129521852).
  Phytic acid => 5-PP-InsP5. ATP + Phytic acid <=> ADP + 5-PP-InsP5 (R09087, EC 2.7.4.21). Catalysed by inositol-hexakisphosphate 5-kinase: IP6K3, IP6K2, IP6K1.
  5-PP-InsP5 => 1D-myo-Inositol 1,5-bis(diphosphate) 2,3,4,6-tetrakisphosphate. ATP + 5-PP-InsP5 <=> ADP + 1D-myo-Inositol 1,5-bis(diphosphate) 2,3,4,6-tetrakisphosphate (R08964, EC 2.7.4.24). Catalysed by inositol-hexakisphosphate/diphosphoinositol-pentakisphosphate 1-kinase: PPIP5K2, PPIP5K1.
  D-myo-Inositol 1,3-bisphosphate => Inositol 1-phosphate. D-myo-Inositol 1,3-bisphosphate + H2O <=> Inositol 1-phosphate + Orthophosphate (R03330, EC 3.1.3.64). Catalysed by myotubularin: MTM1.
  1D-myo-Inositol 3,4,5,6-tetrakisphosphate <=> 1D-myo-Inositol 1,3,4,5,6-pentakisphosphate. ATP + 1D-myo-Inositol 3,4,5,6-tetrakisphosphate <=> ADP + 1D-myo-Inositol 1,3,4,5,6-pentakisphosphate (R03479, EC 2.7.1.134). Catalysed by inositol-1,3,4-trisphosphate 5/6-kinase / inositol-tetrakisphosphate 1-kinase: ITPK1.
  D-Glucose 6-phosphate <=> 1D-myo-Inositol 3-phosphate (R07324, EC 5.5.1.4). Catalysed by myo-inositol-1-phosphate synthase: ISYNA1 (129521390).

Modules complete in this genome
  Inositol phosphate metabolism, PI=> PIP2 => Ins(1,4,5)P3 => Ins(1,3,4,5)P4 (M00130)
  Inositol phosphate metabolism, Ins(1,3,4,5)P4 => Ins(1,3,4)P3 => myo-inositol (M00131)
  Inositol phosphate metabolism, Ins(1,3,4)P3 => phytate (M00132)
